Polycyclic aromatic hydrocarbon degradation - Marinomonas sp. MWYL1
KEGG pathway mmw00624
Organism: Marinomonas sp. MWYL1 (Prokaryotes > Bacteria > other Gammaproteobacteria > Marinomonas)
Genes are placed on KEGG's reference pathway by orthology. The organism may not use every step.
Class: Metabolism > Xenobiotics biodegradation and metabolism

[Reactions]
* 3,4-Dihydroxybenzoate => 4-Carboxy-2-hydroxymuconate semialdehyde. 3,4-Dihydroxybenzoate + Oxygen <=> 4-Carboxy-2-hydroxymuconate semialdehyde (R01632, EC 1.13.11.8). Catalysed by protocatechuate 4,5-dioxygenase, alpha chain: Mmwyl1_0508, Mmwyl1_3921, Mmwyl1_3939; protocatechuate 4,5-dioxygenase, beta chain: Mmwyl1_0509, Mmwyl1_3920, Mmwyl1_3938.
* Fluorene => Fluoren-9-ol. Fluorene + Oxygen + NADH + H+ <=> Fluoren-9-ol + NAD+ + H2O (R05422, EC 1.14.12.12, 1.14.12.-). Catalysed by naphthalene 1,2-dioxygenase ferredoxin component: Mmwyl1_2671; naphthalene 1,2-dioxygenase ferredoxin reductase component: Mmwyl1_2668.
* Fluorene => (+)-(3S,4R)-cis-3,4-Dihydroxy-3,4-dihydrofluorene. Fluorene + Oxygen + NADH + H+ <=> (+)-(3S,4R)-cis-3,4-Dihydroxy-3,4-dihydrofluorene + NAD+ (R05423, EC 1.14.12.12). Catalysed by naphthalene 1,2-dioxygenase ferredoxin component: Mmwyl1_2671; naphthalene 1,2-dioxygenase ferredoxin reductase component: Mmwyl1_2668.
* Anthracene => Anthracene-cis-1,2-dihydrodiol. Anthracene + Oxygen + NADH + H+ <=> Anthracene-cis-1,2-dihydrodiol + NAD+ (R07704, EC 1.14.12.12). Catalysed by naphthalene 1,2-dioxygenase ferredoxin component: Mmwyl1_2671; naphthalene 1,2-dioxygenase ferredoxin reductase component: Mmwyl1_2668.
* Benzo[a]pyrene => Benzo[a]pyrene-cis-9,10-dihydrodiol. Benzo[a]pyrene + Oxygen + NADH + H+ <=> Benzo[a]pyrene-cis-9,10-dihydrodiol + NAD+ (R09159, EC 1.14.12.12). Catalysed by naphthalene 1,2-dioxygenase ferredoxin component: Mmwyl1_2671; naphthalene 1,2-dioxygenase ferredoxin reductase component: Mmwyl1_2668.
